Circadian rhythm - fly - Bos taurus (cow)
KEGG pathway bta04711
Organism: Bos taurus (cow) (Eukaryotes > Animals > Mammals > Artiodactyla)
Derived from the reference map by orthology, which does not show that the pathway is active here.
Class: Organismal Systems > Environmental adaptation

Circadian rhythm is an internal biological clock, which enables to sustain an approximately 24-hour rhythm in the absence of environmental cues. In the fruit fly Drosophila melanogaster, seven genes that contribute to the central clock function are known: period (per), timeless (tim), Clock (Clk), cycle (cyc), vrille (vri), double-time (dbt), and shaggy (sgg). The core of the circadian clock consists of molecular feedback loops where per and tim gene products (PER and TIM proteins) eventually turn off their own transcription. The CLK/CYC heterodimer activates transcription of per and tim genes, while the PER and TIM repressor proteins accumulate in the cytoplasm. After nuclear entry of PER and TIM, transcription is inhibited by direct binding of the PER/TIM heterodimer to the CLK/CYC heterodimer. This shutoff lasts until the PER and TIM proteins are degraded allowing a new round of transcription to occur.

[Interactions and regulation (reference wiring, genes placed by orthology)]
Key: -> activation, -| inhibition, => induced expression, =| repressed expression, --- binding, -+- dissociation, ..> indirect effect, -/- lost interaction, ... state change.
CSNK1E phosphorylates PER2
PER2 -> the complex of CSNK1E + PER2
the complex of CSNK1E + PER2 ... the complex of CSNK1E + PER2
the complex of CSNK1E + PER2 ... the complex of CSNK1E + PER2
the complex of CSNK1E + PER2 -| the complex of BMAL1 + CLOCK
the complex of BMAL1 + CLOCK => PER2; HLF
HLF => CLOCK; BMAL1
the complex of LSM12 + ATXN2/ATXN2L -> PER2 (indirect effect)

[Genes]
CLOCK (100300400): circadian locomoter output cycles protein kaput [K02223; EC 2.3.1.48]
BMAL1 (530705): aryl hydrocarbon receptor nuclear translocator-like protein 1 [K02296]
PER2 (512237): period circadian protein homolog 2 [K02633]
GSK3B (790875): glycogen synthase kinase-3 beta [K03083; EC 2.7.11.26]
CSNK1E (768234): casein kinase I [K08960; EC 2.7.11.1]
HLF (516069): hepatic leukemia factor [K09057]
ATXN2 (532649): ataxin-2 [K23625]
ATXN2L (539507): ataxin-2 [K23625]
LSM12 (538005): protein LSM12 [K23643]
